KBase model GCF_000328685.1: Pantothenate and CoA biosynthesis
Organism: Natronococcus occultus SP4
11 reactions and 9 genes.
The model file names no subsystems; reactions are grouped by the subsystem or pathway that their identifiers have in BiGG, VMH, KEGG or MetaCyc, so a group may be only a fragment of its pathway.

1. ATP:pantothenate 4'-phosphotransferase, EC 2.7.1.33
   ATP + PAN ⇌ ADP + H+ + 4-phosphopantothenate  (cytosol)
   Genes: NATOC_RS12910
   KEGG R03018

2. (R)-4'-Phosphopantothenate:L-cysteine ligase, EC 6.3.2.5
   CTP + L-Cysteine + 4-phosphopantothenate → PPi + CMP + 2 H+ + (R)-4'-Phosphopantothenoyl-L-cysteine  (cytosol)
   Genes: coaBC [NATOC_RS02655]
   KEGG R04231

3. N-[(R)-4'-Phosphopantothenoyl]-L-cysteine carboxy-lyase, EC 4.1.1.36
   H+ + (R)-4'-Phosphopantothenoyl-L-cysteine → CO2 + Phosphopantetheine  (cytosol)
   Genes: coaBC [NATOC_RS02655]
   KEGG R03269

4. ATP:pantetheine-4'-phosphate adenylyltransferase, EC 2.7.7.3
   ATP + Phosphopantetheine ⇌ PPi + Dephospho-CoA  (cytosol)
   Genes: NATOC_RS06640
   KEGG R03035

5. ATP:dephospho-CoA 3'-phosphotransferase, EC 2.7.1.24
   ATP + Dephospho-CoA → ADP + CoA + H+  (cytosol)
   Genes: NATOC_RS00615 and NATOC_RS00610
   KEGG R00130

6. (R)-4'-Phosphopantothenate:L-cysteine ligase, EC 6.3.2.5, 6.3.2.51
   ATP + L-Cysteine + 4-phosphopantothenate → PPi + AMP + 2 H+ + (R)-4'-Phosphopantothenoyl-L-cysteine  (cytosol)
   Genes: coaBC [NATOC_RS02655]
   KEGG R04230

7. (R)-Pantoate:NADP+ 2-oxidoreductase, EC 1.1.1.169
   NADP + Pantoate ⇌ NADPH + H+ + 2-Dehydropantoate  (cytosol)
   Genes: ilvC [NATOC_RS13075] or NATOC_RS19105
   KEGG R02472

8. 5,10-Methylenetetrahydrofolate:3-methyl-2-oxobutanoate hydroxymethyltransferase, EC 2.1.2.11
   H2O + 3-Methyl-2-oxobutanoate + 5-10-Methylenetetrahydrofolate ⇌ Tetrahydrofolate + 2-Dehydropantoate  (cytosol)
   Genes: panB [NATOC_RS13400]
   KEGG R01226

9. 2,3-Dihydroxy-3-methylbutanoate:NADP+ oxidoreductase (isomerizing), EC 1.1.1.86
   NADPH + H+ + ALCTT ⇌ NADP + 2,3-Dihydroxy-isovalerate  (cytosol)
   Genes: ilvC [NATOC_RS13075]
   KEGG R03051

10. 2,3-Dihydroxy-3-methylbutanoate hydro-lyase, EC 4.2.1.9
   2,3-Dihydroxy-isovalerate → H2O + 3-Methyl-2-oxobutanoate  (cytosol)
   Genes: ilvD [NATOC_RS18065]
   KEGG R01209

11. CoA:apo-[acyl-carrier-protein] pantetheinephosphotransferase, EC 2.7.8.-, 2.7.8.7
   CoA + apo-ACP → Adenosine 3-5-bisphosphate + ACP  (cytosol)
   KEGG R01625

Genes: coaBC, ilvD, NATOC_RS00615, NATOC_RS00610, NATOC_RS06640, NATOC_RS12910, ilvC, NATOC_RS19105, panB